Organism: Enterovirga aerilata. Proteins placed by automatic annotation (unreviewed entries).

Sub-pathway: phosphatidylethanolamine from CDP-diacylglycerol
Step 2 of 2: phosphatidylserine decarboxylase (EC 4.1.1.65). Genes: psd (HJG44_07965, A0A849I8K0)
  a 1,2-diacyl-sn-glycero-3-phospho-L-serine + H(+) = a 1,2-diacyl-sn-glycero-3-phosphoethanolamine + CO2 [RHEA:20828]

Pathway: phosphatidylethanolamine biosynthesis (phospholipid metabolism) in Enterovirga aerilata.
